# RNA biosynthesis > RNA polymerase II-dependent transcription > RNA polymerase-II assembly and nuclear import > nuclear import factor (GPN3)

Organism: Phyllostachys edulis
Source: MapMan bin assignment (PLAZA 5.0)

Genes assigned to this bin (1):
- PH02Gene21255

Identifier: 15.3.1.5
Parent bin: RNA biosynthesis > RNA polymerase II-dependent transcription > RNA polymerase-II assembly and nuclear import
